# Ostreococcus lucimarinus virus OlV6

Carbohydrate-active enzymes of this genome, by CAZy family (locus or protein name [GenBank protein]).
Taxonomy ID: 754065
Lineage: Viruses; Varidnaviria; Bamfordvirae; Nucleocytoviricota; Megaviricetes; Algavirales; Phycodnaviridae; Prasinovirus; unclassified Prasinovirus
GlycosylTransferases (GT) in 4 proteins; Carbohydrate-Binding Modules (CBM) in 1 proteins

GT2
  OLVG_00221 [AFK65975.1]
GT4
  OLVG_00241 (fragment) [AFK65995.1]
  OLVG_00020 (probable fragment) [AFK65778.1]
GTnc
  OLVG_00081 [AFK65835.1]
CBM47
  OLVG_00111 [AFK65865.1]